Cellular responses to stimuli

Organism: Sus scrofa
Source: Reactome R-SSC-8953897; GO: cellular response to stimulus (GO:0051716)

Inferred computationally, by protein orthology, from the curated human pathway; names of forms and residue numbers follow that pathway's proteins.

Child pathways:
- Cellular responses to stress
- Cellular responses to mechanical stimuli
- Response to metal ions

PMID: 15709958

Participating genes (sub-pathways included) (477): A0A286ZQJ2, A0A286ZS34, A0A287AI89, A0A287BCA6, A0A4X1SUH2, A0A4X1TZ73, A0A4X1U4D4, A0A8D1F7S3, A0A8D1KQS4, A0A8W4F7V8, A0A8W4FCQ5, A0A8W4FDZ8, A0A8W4FF30, A0A8W4FGL8, A0A8W4FIM7, A0A8W4FJ50, AAAS, ABCC1, ABL1, ACD, ACTR10, ACTR1A, ADM, ADRM1, AJUBA, AKT1S1, ALB, ANAPC1, ANAPC10, ANAPC11, ANAPC15, ANAPC16, ANAPC2, ANAPC4, ANAPC5, ANAPC7, ANXA2, APOA1, APOB, ARNT, ASF1A, ATF6, ATM, ATP6V0B, ATP6V0C, ATP6V0D1, ATP6V0D2, ATP6V0E1, ATP6V0E2, ATP6V1A, ATP6V1B1, ATP6V1B2, ATP6V1C1, ATP6V1C2, ATP6V1D, ATP6V1E1, ATP6V1E2, ATP6V1F, ATP6V1G1, ATP6V1G2, ATP6V1G3, ATP6V1H, BACH1, BAG1, BAG2, BAG4, BAG5, BLVRA, BLVRB, BMI1, CABIN1, CALCRL, CAMK2B, CAMK2D, CAMK2G, CAPN2, CAPNS1, CASTOR1, CASTOR2, CAT, CBX2, CBX4, CBX6, CBX8, CCNA1, CCNA2, CCNE1, CCNE2, CCS, CDC16, CDC23, CDC26, CDC27, CDK2, CDK4, CDK6, CDKN1A, CDKN1B, CDKN2A, CDKN2B, CDKN2C, CEBPB, CHUK, CITED2, CLEC1B, COX1, COX2, COX3, COX4I1, COX4I2, COX5A, COX5B, COX6A1, COX6A2, COX6B1, COX6B2, COX6C, COX7A1, COX7A2, COX7A2L, COX7B, COX7C, COX8A, COX8C, COXFA4, CREB3, CREB3L3, CREBBP, CREBRF, CRYAB, CUL2, CYBA, CYCS, DCTN1, DCTN2, DCTN3, DCTN4, DCTN5, DCTN6, DELE1, DEPDC5, DNAJA1, DNAJA2, DNAJA4, DNAJB1, DNAJB6, DNAJC2, DYNC1I1, DYNC1I2, DYNC1LI1, DYNC1LI2, DYNLL1, DYNLL2, EED, EEF1A1, EGLN1, EGLN3, EHMT1, EHMT2, EIF2AK1, EIF2AK3, EIF2S2, EIF2S3, ELOB, EP300, EP400, EPAS1, ERO1A, ESR1, ETS1, ETS2, EZH2, F1RHI4, F1RTM6, F1S415, F1SRM6, FBXL17, FKBP4, FKBP5, FLCN, FNIP1, FNIP2, FOS, FOXO3, FZR1, GNA11, GNAQ, GPX3, GPX5, GPX6, GPX7, GPX8, GSK3B, GSR, H1-0, H2AB2, H2AC14, H2AC18, H2AC20, H2AC6, H2AC8, H2AJ, H2AX, H2AZ2, H2BC11, H2BC12, H2BC21, H2BC26, H2BC5, H2BC8, H3-3A, H3C14, H3C4, H4C11, HBB, HDAC6, HIF1A, HIF1AN, HIF3A, HIGD1C, HIKESHI, HIRA, HM13, HMGA1, HMGA2, HMOX1, HMOX2, HSBP1, HSF1, HSP90AA1, HSP90AB1, HSPA12A, HSPA12B, HSPA13, HSPA14, HSPA1B, HSPA1L, HSPA4, HSPA4L, HSPA5, HSPA6, HSPA8, HSPA9, HSPB8, HSPH1, I3LCB9, ID1, IKBKB, IKBKE, IKBKG, ITFG2, ITGA5, ITGB1, JUN, K7GKS3, KAT5, KDM6B, KEAP1, KICS2, KPTN, LAMTOR1, LAMTOR2, LAMTOR3, LAMTOR4, LIMD1, LMNB1, LOC100155267, LOC100519295, LOC100522842, LOC100621347, LOC100627016, LOC100739163, LOC110258677, LOC110259958, LY96, MAFK, MAP1LC3B, MAP2K3, MAP2K4, MAP2K6, MAP3K5, MAP4K4, MAPK1, MAPK10, MAPK11, MAPK14, MAPK3, MAPK7, MAPK8, MAPK9, MAPKAPK2, MAPKAPK3, MAPKAPK5, MBTPS1, MBTPS2, MINK1, MIOS, MLST8, MRE11, MT-2B, MT1A, MT1D, MT1E, MT3, MTOR, MUL1, NBN, NCF1, NCF2, NCF4, NDC1, NFE2L2, NFKB1, NFKBIA, NOX4, NOX5, NPAP1, NPLOC4, NPRL2, NPRL3, NR3C1, NR3C2, NUDT2, NUP107, NUP133, NUP153, NUP155, NUP160, NUP188, NUP205, NUP210, NUP214, NUP35, NUP37, NUP42, NUP43, NUP50, NUP54, NUP58, NUP62, NUP85, NUP88, NUP93, NUP98, OMA1, P2RY2, P4HB, PDE4D, PDPK1, PGR, PGRMC2, PHB2, PHC1, PHC2, PHC3, PKN2, POM121C, POT1, PPP2CA, PPP2R1A, PPP2R1B, PPP2R2A, PRDX1, PRDX2, PRDX3, PRDX5, PRDX6, PRKAA2, PRKACA, PRKAR1A, PRKAR1B, PRKAR2A, PRKAR2B, PRKCI, PSMA3, PSMA6, PSMA7, PSMB1, PSMB2, PSMB3, PSMB7, PSMC1, PSMC2, PSMC3, PSMC4, PSMC6, PSMD1, PSMD11, PSMD12, PSMD13, PSMD14, PSMD2, PSMD3, PSMD6, PSMD7, PSMD8, PTGES3, PTPN1, Q7YSG7, RAD50, RAE1, RAMP2, RB1, RBBP7, RBX1, RELA, RGPD4, RHEB, RING1, RNF2, RPA1, RPA2, RPA3, RPS19BP1, RPS27A, RPS6KA1, RPS6KA2, RPTOR, RRAGA, RRAGB, RRAGC, RRAGD, SAMTOR, SCMH1, SEC13, SEH1L, SESN1, SESN2, SH3BP4, SIRT1, SIRT3, SKP1, SKP2, SLC38A9, SLC46A1, SOD1, SOD2, SOD3, SQSTM1, SRXN1, ST13, STAT1, STIP1, STOML2, SUZ12, SZT2, TCIRG1, TERF1, TERF2, TERF2IP, TINF2, TLR4, TNIK, TP53, TPR, TRIM21, TXN, TXN2, UBA52, UBC, UBE2C, UBE2D1, UBE2D2, UBE2D3, UBE2E1, UBE2S, UBN1, UBXN7, UFD1, VCL, VCP, WDR24, WDR59, WTIP, XPO1, YAP1, YWHAE